Proteasome - Lolium rigidum (rigid ryegrass)
KEGG pathway lrd03050
Organism: Lolium rigidum (rigid ryegrass) (Eukaryotes > Plants > Monocots > Grass family)
The steps and any description are KEGG's general ones. This genome's genes are matched to them by orthology.
Class: Genetic Information Processing > Folding, sorting and degradation

[Genes]
124691358: 20S proteasome subunit alpha 6 [K02725; EC 3.4.25.1]
124670275: proteasome subunit alpha type-4-1-like [K02728; EC 3.4.25.1]
124652520: proteasome subunit alpha type-5 [K02729; EC 3.4.25.1]
124673589: proteasome subunit alpha type-6-like [K02730; EC 3.4.25.1]
124652862: proteasome subunit alpha type-7-A-like [K02731; EC 3.4.25.1]
124652797: proteasome subunit beta type-1 [K02732; EC 3.4.25.1]
124652858: proteasome subunit beta type-1 [K02732; EC 3.4.25.1]
124686610: proteasome subunit beta type-4-like [K02736; EC 3.4.25.1]
124708080: proteasome subunit beta type-7-B-like [K02739; EC 3.4.25.1]
124691310: 26S proteasome non-ATPase regulatory subunit 2 homolog A-like [K03028]
124667150: 26S proteasome non-ATPase regulatory subunit 14 homolog [K03030]
124707748: 26S proteasome non-ATPase regulatory subunit 14 homolog [K03030]
124707753: 26S proteasome non-ATPase regulatory subunit 14 homolog [K03030]
124670663: 26S proteasome non-ATPase regulatory subunit 1 homolog A-like [K03032]
124673750: 26S proteasome non-ATPase regulatory subunit 6-like [K03037]
124692706: 26S proteasome non-ATPase regulatory subunit 6-like [K03037]
124686266: 26S proteasome non-ATPase regulatory subunit 7 homolog A [K03038]
124691472: 26S proteasome non-ATPase regulatory subunit 7 homolog A-like [K03038]
124671287: 26S proteasome non-ATPase regulatory subunit 13 homolog B-like [K03039]
124677256: 26S proteasome non-ATPase regulatory subunit 13 homolog B-like isoform X1 [K03039]
124685209: 26S proteasome regulatory subunit 7A [K03061]
124693329: 26S proteasome regulatory subunit 7A-like [K03061]
124693330: 26S proteasome regulatory subunit 7A-like [K03061]
124652743: 26S proteasome regulatory subunit 10B homolog A-like [K03064]
124684282: 26S proteasome regulatory subunit 10B homolog A-like [K03064]
124691952: 26S proteasome regulatory subunit S10B homolog B-like [K03064]
124693412: 26S proteasome regulatory subunit T5 [K03065]
124652960: 26S proteasome regulatory subunit N4 [K06693]
124683468: proteasome activator subunit 4 [K06699]
124666215: protein DELETION OF SUV3 SUPPRESSOR 1(I)-like [K10881]
124667904: protein DELETION OF SUV3 SUPPRESSOR 1(I)-like [K10881]
